Arginine biosynthesis - Brachyspira intermedia
KEGG pathway bip00220
Organism: Brachyspira intermedia (Prokaryotes > Bacteria > Spirochaetota > Brachyspira)
The steps and any description are KEGG's general ones. This genome's genes are matched to them by orthology.
Class: Metabolism > Amino acid metabolism

## Ornithine biosynthesis, glutamate => ornithine (module M00028, complete in this genome)
1) L-Glutamate => N-Acetyl-L-glutamate. Acetyl-CoA + L-Glutamate <=> CoA + N-Acetyl-L-glutamate (R00259, EC 2.3.1.1). Catalysed by glutamate N-acetyltransferase / amino-acid N-acetyltransferase: argJ (Bint_2874), Bint_1625.
2) N-Acetyl-L-glutamate => N-Acetyl-L-glutamate 5-phosphate. ATP + N-Acetyl-L-glutamate <=> ADP + N-Acetyl-L-glutamate 5-phosphate (R02649, EC 2.7.2.8). Catalysed by acetylglutamate kinase: argB (Bint_1626).
3) N-Acetyl-L-glutamate 5-phosphate => N-Acetyl-L-glutamate 5-semialdehyde. N-Acetyl-L-glutamate 5-semialdehyde + Orthophosphate + NADP+ <=> N-Acetyl-L-glutamate 5-phosphate + NADPH + H+ (R03443, EC 1.2.1.38). Catalysed by N-acetyl-gamma-glutamyl-phosphate reductase: argC (Bint_1624).
4) N-Acetyl-L-glutamate 5-semialdehyde => N-Acetylornithine. N-Acetylornithine + 2-Oxoglutarate <=> N-Acetyl-L-glutamate 5-semialdehyde + L-Glutamate (R02283, EC 2.6.1.11). Catalysed by acetylornithine/N-succinyldiaminopimelate aminotransferase: argD (Bint_1627).
5) N-Acetylornithine <=> L-Ornithine. N-Acetylornithine + L-Glutamate <=> L-Ornithine + N-Acetyl-L-glutamate (R02282, EC 2.3.1.35). Catalysed by glutamate N-acetyltransferase / amino-acid N-acetyltransferase: argJ, Bint_1625.

## Arginine biosynthesis, ornithine => arginine (module M00844, complete in this genome)
1) Carbamoyl phosphate + L-Ornithine => L-Citrulline. Carbamoyl phosphate + L-Ornithine <=> Orthophosphate + L-Citrulline (R01398, EC 2.1.3.3). Catalysed by ornithine carbamoyltransferase: argF (Bint_2567).
2) L-Citrulline + L-Aspartate => N-(L-Arginino)succinate. ATP + L-Citrulline + L-Aspartate <=> AMP + Diphosphate + N-(L-Arginino)succinate (R01954, EC 6.3.4.5). Catalysed by argininosuccinate synthase: argH (Bint_2566).
3) N-(L-Arginino)succinate => L-Arginine + Fumarate. N-(L-Arginino)succinate <=> Fumarate + L-Arginine (R01086, EC 4.3.2.1). Catalysed by argininosuccinate lyase: Bint_2565.

## Ornithine-ammonia cycle (module M00978, partly present)
1) Ammonia => L-Glutamine. ATP + L-Glutamate + Ammonia <=> ADP + Orthophosphate + L-Glutamine (R00253, EC 6.3.1.2). Catalysed by glutamine synthetase: Bint_1495.
2) L-Glutamine => Carbamoyl phosphate. 2 ATP + L-Glutamine + HCO3- + H2O <=> 2 ADP + Orthophosphate + L-Glutamate + Carbamoyl phosphate (R00575, EC 6.3.5.5). Catalysed by carbamoyl-phosphate synthase large subunit: carB (Bint_2270); carbamoyl-phosphate synthase small subunit: carA (Bint_2269).
3) Carbamoyl phosphate => L-Citrulline. Reaction R01398 (argF), as in step 1 of module M00844.
4) L-Citrulline => N-(L-Arginino)succinate. Reaction R01954 (argH), as in step 2 of module M00844.
5) N-(L-Arginino)succinate => L-Arginine. Reaction R01086 (Bint_2565), as in step 3 of module M00844.
6) L-Arginine => CO2 + Ammonia. Reaction R13308. No gene is listed for this step.

## Further reactions
  L-Arginine => L-Ornithine + Urea. L-Arginine + H2O <=> L-Ornithine + Urea (R00551, EC 3.5.3.1). Catalysed by arginase: rocF (Bint_2746).
  Ammonia <=> Carbamoyl phosphate. ATP + Ammonia + HCO3- <=> ADP + Carbamoyl phosphate + H2O (R00150, EC 2.7.2.2). Catalysed by carbamate kinase: arcC (Bint_1938).
  L-Glutamate <=> Ammonia. L-Glutamate + NADP+ + H2O <=> 2-Oxoglutarate + Ammonia + NADPH + H+ (R00248, EC 1.4.1.4). Catalysed by glutamate dehydrogenase (NADP+): Bint_1761.
  L-Glutamine => Ammonia. L-Glutamine + H2O <=> L-Glutamate + Ammonia (R00256, EC 6.3.5.5). Catalysed by carbamoyl-phosphate synthase large subunit: carB; carbamoyl-phosphate synthase small subunit: carA.
  2-Oxoglutarate => L-Glutamate. L-Aspartate + 2-Oxoglutarate <=> Oxaloacetate + L-Glutamate (R00355, EC 2.6.1.1). Catalysed by aspartate aminotransferase: Bint_0909, aspC (Bint_0910).

## Modules complete in this genome
  Ornithine biosynthesis, glutamate => ornithine (M00028)
  Arginine biosynthesis, ornithine => arginine (M00844)
